Circadian entrainment - Lutra lutra (Eurasian river otter)
KEGG pathway llv04713
Organism: Lutra lutra (Eurasian river otter) (Eukaryotes > Animals > Mammals > Carnivora)
Derived from the reference map by orthology, which does not show that the pathway is active here.
Class: Organismal Systems > Environmental adaptation

Interactions and regulation (reference wiring, genes placed by orthology):
ITPR1/ITPR3 is linked to NOS1 and CALM3 group (CALM3, CALML6, CALML4, CALM1, CALM2, 125092830 [CALM], 125097532 [CALM], 125099896 [CALM], 125107709 [CALM]) via Calcium cation.
CALM3 group activates CAMK2B group (CAMK2B, CAMK2G, CAMK2D, CAMK2A).
CAMK2B group activates NOS1 by phosphorylation.
CAMK2B group indirectly activates MAPK1/MAPK3.
NOS1 is linked to MAPK1/MAPK3 and RASD1 via Nitric oxide.
NOS1 binds C15H1orf226.
C15H1orf226 binds RASD1.
RASD1 activates GNAI2 group (GNAI2, GNAI1, GNAI3, GNB1, GNB2, GNB3, GNB4, GNB5, GNG2, GNG3, GNG4, GNG5, GNG7, GNG8, GNG10, GNG11, GNG14, GNG12, GNG13, GNGT1, GNGT2, 125089264 [GNAO], 125091792 [GNG5], 125102919 [GNG5], 125108892 [GNG5], 125100232 [GNG12], 125102718 [GNG12]).
GNAI2 group indirectly activates MAPK1/MAPK3.
MAPK1/MAPK3 activates RPS6KA5 by phosphorylation.
RPS6KA5 activates CREB1 by phosphorylation.
CREB1 induces expression of PER1/PER2/PER3 and FOS.
RYR1/RYR2/RYR3 is linked to NOS1 and CALM3 group via Calcium cation.
L-Glutamate is linked to GRIA1 group (GRIA1, GRIA2, GRIA3, GRIA4) and GRIN1 group (GRIN1, GRIN2A, GRIN2B, GRIN2C, GRIN2D) (relation type not given).
GRIN1 group is linked to NOS1 and CALM3 group via Calcium cation.
GRIN1 group indirectly activates CACNA1G/CACNA1H/CACNA1I.
CACNA1G/CACNA1H/CACNA1I is linked to NOS1 and CALM3 group via Calcium cation.
GRIA1 group indirectly activates GRIN1 group.
GRIN1 group indirectly activates CACNA1C/CACNA1D.
CACNA1C/CACNA1D is linked to CALM3 group and NOS1 via Calcium cation.
NOS1 is linked to GUCY1A2 group (GUCY1A2, GUCY1A1, GUCY1B1, 125095361 [GUCY1B]) via Nitric oxide.
GUCY1A2 group is linked to PRKG1/PRKG2 via 3',5'-Cyclic GMP.
PRKG1/PRKG2 indirectly activates CREB1.
ADCYAP1 activates ADCYAP1R1.
ADCYAP1R1 activates GNB1 group (GNB1, GNB2, GNB3, GNB4, GNB5, GNG2, GNG3, GNG4, GNG5, GNG7, GNG8, GNG10, GNG11, GNG14, GNG12, GNG13, GNGT1, GNGT2, 125108177 [GNAS], 125108178 [GNAS], 125091792 [GNG5], 125102919 [GNG5], 125108892 [GNG5], 125100232 [GNG12], 125102718 [GNG12]).
GNB1 group activates ADCY1 group (ADCY1, ADCY2, ADCY3, ADCY4, ADCY5, ADCY6, ADCY7, ADCY8, ADCY9, ADCY10, 125102710 [ADCY10]).
ADCY1 group is linked to PRKACA/PRKACB via 3',5'-Cyclic AMP.
PRKACA/PRKACB activates CREB1 by phosphorylation.
PRKACA/PRKACB indirectly activates RPS6KA5.
ADCYAP1R1 activates 125108177 [GNAS]/125108178 [GNAS].
125108177 [GNAS]/125108178 [GNAS] activates ADCY1 group.
125108177 [GNAS]/125108178 [GNAS] dissociates from GNB2 group (GNB1, GNB2, GNB3, GNB4, GNB5, GNG2, GNG3, GNG4, GNG5, GNG7, GNG8, GNG10, GNG11, GNG14, GNG12, GNG13, GNGT1, GNGT2, 125091792 [GNG5], 125102919 [GNG5], 125108892 [GNG5], 125100232 [GNG12], 125102718 [GNG12]).
GNB2 group indirectly activates MAPK1/MAPK3.
RASD1 indirectly inhibits GNB2 group and PRKACA/PRKACB.
Melatonin is linked to MTNR1B and MTNR1A (relation type not given).
MTNR1B activates GNAI1 group (GNAI2, GNAI1, GNAI3, GNB1, GNB2, GNB3, GNB4, GNB5, GNG2, GNG3, GNG4, GNG5, GNG7, GNG8, GNG10, GNG11, GNG14, GNG12, GNG13, GNGT1, GNGT2, 125091792 [GNG5], 125102919 [GNG5], 125108892 [GNG5], 125100232 [GNG12], 125102718 [GNG12]) and GNB3 group (GNB1, GNB2, GNB3, GNB4, GNB5, GNG2, GNG3, GNG4, GNG5, GNG7, GNG8, GNG10, GNG11, GNG14, GNG12, GNG13, GNGT1, GNGT2, 125083151 [GNAQ], 125091792 [GNG5], 125102919 [GNG5], 125108892 [GNG5], 125100232 [GNG12], 125102718 [GNG12]).
GNAI1 group inhibits ADCY1 group.
GNB3 group activates PLCB2 group (PLCB2, PLCB1, PLCB4, PLCB3).
PLCB2 group is linked to PRKCA/PRKCB/PRKCG via Diacylglycerol.
MTNR1A activates GNAI1 group.
GNAI1 group activates KCNJ3 group (KCNJ3, KCNJ6, KCNJ9, KCNJ5).

Genes:
CALM3 (125089454): calmodulin-1 [K02183]
125092830: calmodulin-1 [K02183]
CALML6 (125097034): calmodulin-like protein 6 [K02183]
125097532: calmodulin-1-like [K02183]
125099896: calmodulin-1-like [K02183]
CALML4 (125104272): calmodulin-like protein 4 isoform X1 [K02183]
CALM1 (125104293): calmodulin-1 [K02183]
125107709: calmodulin-like protein 3 [K02183]
CALM2 (125109105): calmodulin-1 [K02183]
PER2 (125095411): period circadian protein 2 [K02633]
PRKCA (125087644): protein kinase C alpha type isoform X1 [K02677; EC 2.7.11.13]
MTNR1A (125094020): melatonin receptor type 1A [K04285]
MTNR1B (125079694): melatonin receptor type 1B [K04286]
PRKACA (125083608): cAMP-dependent protein kinase catalytic subunit alpha isoform X1 [K04345; EC 2.7.11.11]
PRKACB (125097539): cAMP-dependent protein kinase catalytic subunit beta isoform X1 [K04345; EC 2.7.11.11]
GNG14 (125084299): putative guanine nucleotide-binding protein G(I)/G(S)/G(O) subunit gamma-14 [K04347]
GNG12 (125098222): guanine nucleotide-binding protein G(I)/G(S)/G(O) subunit gamma-12-like [K04347]
125100232: guanine nucleotide-binding protein G(I)/G(S)/G(O) subunit gamma-12 [K04347]
125102718: guanine nucleotide-binding protein G(I)/G(S)/G(O) subunit gamma-12-like [K04347]
MAPK1 (125081690): mitogen-activated protein kinase 1 [K04371; EC 2.7.11.24]
MAPK3 (125090203): mitogen-activated protein kinase 3 [K04371; EC 2.7.11.24]
FOS (125105343): protein c-Fos [K04379]
RPS6KA5 (125104128): ribosomal protein S6 kinase alpha-5 isoform X1 [K04445; EC 2.7.11.1]
CAMK2B (125080735): calcium/calmodulin-dependent protein kinase type II subunit beta isoform X1 [K04515; EC 2.7.11.17]
CAMK2G (125084354): calcium/calmodulin-dependent protein kinase type II subunit gamma isoform X1 [K04515; EC 2.7.11.17]
CAMK2D (125093303): calcium/calmodulin-dependent protein kinase type II subunit delta isoform X1 [K04515; EC 2.7.11.17]
CAMK2A (125100120): calcium/calmodulin-dependent protein kinase type II subunit alpha isoform X1 [K04515; EC 2.7.11.17]
125089264: guanine nucleotide-binding protein G(o) subunit alpha [K04534]
GNB1 (125097029): guanine nucleotide-binding protein G(I)/G(S)/G(T) subunit beta-1 [K04536]
GNB2 (125090700): guanine nucleotide-binding protein G(I)/G(S)/G(T) subunit beta-2 [K04537]
GNB4 (125100670): guanine nucleotide-binding protein subunit beta-4 [K04538]
GNB5 (125104139): guanine nucleotide-binding protein subunit beta-5 isoform X1 [K04539]
GNG3 (125078812): guanine nucleotide-binding protein G(I)/G(S)/G(O) subunit gamma-3 [K04540]
GNG4 (125084842): guanine nucleotide-binding protein G(I)/G(S)/G(O) subunit gamma-4 [K04541]
125091792: guanine nucleotide-binding protein G(I)/G(S)/G(O) subunit gamma-5 [K04542]
GNG5 (125096974): guanine nucleotide-binding protein G(I)/G(S)/G(O) subunit gamma-5 [K04542]
125102919: guanine nucleotide-binding protein G(I)/G(S)/G(O) subunit gamma-5 [K04542]
125108892: guanine nucleotide-binding protein G(I)/G(S)/G(O) subunit gamma-5 [K04542]
GNG7 (125087151): guanine nucleotide-binding protein G(I)/G(S)/G(O) subunit gamma-7 [K04543]
GNG8 (125090017): guanine nucleotide-binding protein G(I)/G(S)/G(O) subunit gamma-8 [K04544]
GNG10 (125083123): guanine nucleotide-binding protein G(I)/G(S)/G(O) subunit gamma-10 [K04545]
GNG11 (125081153): guanine nucleotide-binding protein G(I)/G(S)/G(O) subunit gamma-11 [K04546]
GNG13 (125090746): guanine nucleotide-binding protein G(I)/G(S)/G(O) subunit gamma-13 [K04547]
GNGT1 (125081152): guanine nucleotide-binding protein G(T) subunit gamma-T1 [K04548]
GNGT2 (125086931): guanine nucleotide-binding protein G(I)/G(S)/G(O) subunit gamma-T2 [K04549]
ADCYAP1R1 (125080955): pituitary adenylate cyclase-activating polypeptide type I receptor [K04587]
GNAI2 (125079775): guanine nucleotide-binding protein G(i) subunit alpha-2 [K04630]
GNAI1 (125081463): guanine nucleotide-binding protein G(i) subunit alpha-1 [K04630]
GNAI3 (125097631): guanine nucleotide-binding protein G(i) subunit alpha-3 [K04630]
125108177: LOW QUALITY PROTEIN: guanine nucleotide-binding protein G(s) subunit alpha isoforms XLas-like [K04632]
125108178: neuroendocrine secretory protein 55 [K04632]
125083151: guanine nucleotide-binding protein G(q) subunit alpha [K04634]
CACNA1C (125107204): voltage-dependent calcium channel L type alpha-1C [K04850]
CACNA1D (125078710): voltage-dependent calcium channel L type alpha-1D [K04851]
CACNA1G (125087666): voltage-dependent calcium channel T type alpha-1G [K04854]
CACNA1H (125090211): voltage-dependent calcium channel T type alpha-1H [K04855]
CACNA1I (125107501): voltage-dependent calcium channel T type alpha-1I [K04856]
ITPR1 (125109360): inositol 1,4,5-trisphosphate receptor type 1 isoform X1 [K04958]
ITPR3 (125103123): inositol 1,4,5-trisphosphate receptor type 3 isoform X1 [K04960]
RYR1 (125089926): ryanodine receptor 1 isoform X1 [K04961]
RYR2 (125084581): ryanodine receptor 2 [K04962]
RYR3 (125104347): ryanodine receptor 3 [K04963]
KCNJ3 (125095746): potassium inwardly-rectifying channel subfamily J member 3 [K04997]
KCNJ5 (125079942): potassium inwardly-rectifying channel subfamily J member 5 [K04999]
KCNJ6 (125094348): potassium inwardly-rectifying channel subfamily J member 6 [K05000]
KCNJ9 (125085485): potassium inwardly-rectifying channel subfamily J member 9 [K05002]
GRIA1 (125100568): glutamate receptor 1 isoform X1 [K05197]
GRIA2 (125093104): glutamate receptor 2 isoform X1 [K05198]
GRIA3 (125092047): glutamate receptor 3 [K05199]
GRIA4 (125078340): glutamate receptor 4 isoform X1 [K05200]
GRIN1 (125083753): glutamate receptor ionotropic, NMDA 1 [K05208]
GRIN2A (125090978): glutamate receptor ionotropic, NMDA 2A [K05209]
GRIN2B (125107946): glutamate receptor ionotropic, NMDA 2B [K05210]
GRIN2C (125088031): glutamate receptor ionotropic, NMDA 2C [K05211]
GRIN2D (125089770): glutamate receptor ionotropic, NMDA 2D [K05212]
ADCYAP1 (125082186): pituitary adenylate cyclase-activating polypeptide [K05262]
PLCB2 (125105190): 1-phosphatidylinositol 4,5-bisphosphate phosphodiesterase beta-2 isoform X1 [K05858; EC 3.1.4.11]
PLCB1 (125108695): LOW QUALITY PROTEIN: 1-phosphatidylinositol 4,5-bisphosphate phosphodiesterase beta-1-like [K05858; EC 3.1.4.11]
PLCB4 (125108926): 1-phosphatidylinositol 4,5-bisphosphate phosphodiesterase beta-4 isoform X1 [K05858; EC 3.1.4.11]
PLCB3 (125110237): 1-phosphatidylinositol 4,5-bisphosphate phosphodiesterase beta-3 [K05858; EC 3.1.4.11]
CREB1 (125095039): cyclic AMP-responsive element-binding protein 1 isoform X1 [K05870]
PRKG1 (125085296): cGMP-dependent protein kinase 1 isoform X1 [K07376; EC 2.7.11.12]
GNB3 (125106051): guanine nucleotide-binding protein G(I)/G(S)/G(T) subunit beta-3 [K07825]
GNG2 (125104715): guanine nucleotide-binding protein G(I)/G(S)/G(O) subunit gamma-2 isoform X1 [K07826]
RASD1 (125087502): RAS, dexamethasone-induced Ras-related protein 1 [K07843]
ADCY1 (125081029): adenylate cyclase type 1 isoform X1 [K08041; EC 4.6.1.1]
ADCY2 (125099871): adenylate cyclase type 2 [K08042; EC 4.6.1.1]
ADCY3 (125108687): adenylate cyclase type 3 isoform X1 [K08043; EC 4.6.1.1]
ADCY4 (125104720): adenylate cyclase type 4 isoform X1 [K08044; EC 4.6.1.1]
ADCY5 (125103305): adenylate cyclase type 5 [K08045; EC 4.6.1.1]
ADCY6 (125106490): adenylate cyclase type 6 [K08046; EC 4.6.1.1]
ADCY7 (125088705): adenylate cyclase type 7 isoform X1 [K08047; EC 4.6.1.1]
ADCY8 (125098951): adenylate cyclase type 8 isoform X1 [K08048; EC 4.6.1.1]
ADCY9 (125091072): adenylate cyclase type 9 [K08049; EC 4.6.1.1]
ADCY10 (125086085): adenylate cyclase type 10 isoform X1 [K11265; EC 4.6.1.1]
125102710: adenylate cyclase type 10-like isoform X1 [K11265; EC 4.6.1.1]
GUCY1A2 (125079988): guanylate cyclase soluble subunit alpha-2 isoform X1 [K12318; EC 4.6.1.2]
GUCY1A1 (125093110): guanylate cyclase soluble subunit alpha-1 [K12318; EC 4.6.1.2]
GUCY1B1 (125093109): guanylate cyclase soluble subunit beta-1 isoform X1 [K12319; EC 4.6.1.2]
125095361: guanylate cyclase soluble subunit beta-2-like [K12319; EC 4.6.1.2]
NOS1 (125082424): LOW QUALITY PROTEIN: nitric oxide synthase, brain-like [K13240; EC 1.14.13.39]
C15H1orf226 (125085632): carboxyl-terminal PDZ ligand of neuronal nitric oxide synthase protein-like isoform X1 [K16513]
PRKG2 (125093912): cGMP-dependent protein kinase 2 isoform X1 [K19477; EC 2.7.11.12]
PRKCB (125090366): protein kinase C beta type [K19662; EC 2.7.11.13]
PRKCG (125089171): protein kinase C gamma type [K19663; EC 2.7.11.13]
PER1 (125086909): period circadian protein 1 [K21944]
PER3 (125097182): period circadian protein 3 [K21945]
